Pathway: Fanconi anemia pathway - Drosophila pseudoobscura
KEGG pathway dpo03460
Organism: Drosophila pseudoobscura (Eukaryotes > Animals > Insects > Diptera)
The steps and any description are KEGG's general ones. This genome's genes are matched to them by orthology.
Class: Genetic Information Processing > Replication and repair

The Fanconi anemia pathway is required for the efficient repair of damaged DNA, especially interstrand cross-links (ICLs). DNA ICL is directly recognized by FANCM and associated proteins, that recruit the FA core complex. The FA core complex monoubiquitinates FANCD2 and FANCI. The monoubiquitinated FANCD2/FANCI becomes an active form and interacts with a series of DNA repair proteins and facilitates downstream repair pathways. Fanconi anemia is caused by mutations in one of at least 13 FA genes and is characterized by congenital growth abnormalities, bone marrow failure and cancer predisposition.

[Interactions and regulation (reference wiring, genes placed by orthology)]
- mei-41 phosphorylates Fancm and FANCI.
- The complex of Usp1 + 4804743 [WDR48] inhibits Fancl.
- The complex of Fancm + Fancl ubiquitinates FANCI and Fancd2.
- The complex of Blm + Top3beta/Top3alpha binds Fancm and RPA1/RPA2/RPA3.

[Genes]
- mei-41 (6901445): serine/threonine-protein kinase ATR [K06640; EC 2.7.11.1]
- Fancm (6897155): uncharacterized protein LOC6897155 isoform X2 [K10896]
- Fancl (4800774): uncharacterized protein LOC4800774 [K10606; EC 2.3.2.27]
- 4804743: WD repeat-containing protein 48 homolog [K15361]
- Usp1 (4800465): uncharacterized protein LOC4800465 isoform X1 [K11832; EC 3.4.19.12]
- FANCI (6898566): Fanconi anemia group I protein homolog [K10895]
- Fancd2 (6896956): Fanconi anemia group D2 protein homolog [K10891]
- spn-D (4801152): DNA repair protein RAD51 homolog 3 [K10870]
- spn-A (4800253): DNA repair protein Rad51 homolog [K04482]
- Mlh1 (4803575): DNA mismatch repair protein Mlh1 [K08734]
- Pms2 (4804850): mismatch repair endonuclease PMS2 isoform X2 [K10858]
- Rev1 (4812004): DNA repair protein REV1 isoform X1 [K03515; EC 2.7.7.-]
- PolZ1 (4803637): DNA polymerase zeta catalytic subunit isoform X1 [K02350; EC 2.7.7.7]
- PolH (4812902): DNA polymerase eta [K03509; EC 2.7.7.7]
- PolI (4801585): DNA polymerase iota [K03510; EC 2.7.7.7]
- Top3beta (4814665): DNA topoisomerase 3-beta [K03165; EC 5.6.2.1]
- Top3alpha (4816283): DNA topoisomerase 3-alpha [K03165; EC 5.6.2.1]
- Blm (4802840): Bloom syndrome protein homolog [K10901; EC 5.6.2.4]
- RPA1 (4801711): replication protein [K07466]
- RPA2 (4816941): replication protein [K10739]
- RPA3 (4815722): replication protein [K10740]
- mus81 (4814361): crossover junction endonuclease MUS81 [K08991; EC 3.1.22.-]
- mms4 (4805317): crossover junction endonuclease EME1 [K10882; EC 3.1.22.-]
- mei-9 (4814239): DNA repair endonuclease XPF [K10848; EC 3.1.-.-]
- Ercc1 (4803655): DNA excision repair protein ERCC-1 [K10849]
- slx1 (6897560): structure-specific endonuclease subunit SLX1 homolog [K15078; EC 3.6.1.-]

[Related pathways]
- Mismatch repair; Homologous recombination
